Organism: Solanum lycopersicum
Source: MapMan bin assignment (PLAZA 5.0)

Regulatory protein (1):
Solyc04g026280.2

MapMan bin: Lipid metabolism > phytosterol biosynthesis > phytosterol homeostasis
Identifier: 5.5.5
Parent bin: Lipid metabolism > phytosterol biosynthesis
Child terms with annotated genes: Lipid metabolism > phytosterol biosynthesis > phytosterol homeostasis > regulatory protein (HISE1) (1)
